Glycosylphosphatidylinositol-anchor biosynthesis in Musa balbisiana

Class: Glycolipid biosynthesis. Proteins placed by automatic annotation (unreviewed entries).

Other members. Genes: C4D60_Mb06t01900 (A0A4S8IMD1), C4D60_Mb06t33290 (A0A4S8ISI5), C4D60_Mb10t00290 (A0A4S8ITJ4), C4D60_Mb10t21540 (A0A4S8IYQ2), C4D60_Mb11t07910 (A0A4S8J2N5), C4D60_Mb11t07900 (A0A4S8J409), C4D60_Mb11t13740 (A0A4S8J5F8), C4D60_Mb07t08480 (A0A4S8JEE7), C4D60_Mb01t07090 (A0A4S8JKF2), C4D60_Mb01t24980 (A0A4S8JPT4), C4D60_Mb05t00200 (A0A4S8JSL8), C4D60_Mb08t29500 (A0A4S8K7F2), C4D60_Mb04t32770 (A0A4S8KGB4), C4D60_Mb05t10770 (A0A4V4H828)
